Protein homeostasis > ubiquitin-proteasome system > membrane-associated protein degradation > ER-associated protein degradation (ERAD) > HRD1 E3 ubiquitin ligase complex > substrate recruitment component OS9
Chara braunii, MapMan bin assignment (PLAZA 5.0)

Identifier: 19.2.4.2.1.4
Parent bin: Protein homeostasis > ubiquitin-proteasome system > membrane-associated protein degradation > ER-associated protein degradation (ERAD) > HRD1 E3 ubiquitin ligase complex

Genes assigned to this bin (1):
- CBR_g45403
